Organism: Rodentibacter rarus. Proteins placed by automatic annotation (unreviewed entries).

Sub-pathway: L-glutamate 5-semialdehyde from L-glutamate
Step 1 of 2: glutamate 5-kinase (EC 2.7.2.11). Genes: proB (BKK50_10940, A0A1V3IFR9)
  L-glutamate + ATP = L-glutamyl 5-phosphate + ADP [RHEA:14877]
Step 2 of 2: glutamate-5-semialdehyde dehydrogenase (EC 1.2.1.41). Genes: proA (BKK50_08075, A0A1V3IKB5)
  L-glutamate 5-semialdehyde + phosphate + NADP(+) = L-glutamyl 5-phosphate + NADPH + H(+) [RHEA:19541]

Sub-pathway: L-proline from L-glutamate 5-semialdehyde
Step 1 of 1: pyrroline-5-carboxylate reductase (EC 1.5.1.2). Genes: proC (BKK50_09275, A0A1V3IHM9)
  L-proline + NADP(+) = (S)-1-pyrroline-5-carboxylate + NADPH + 2 H(+) [RHEA:14109]
  L-proline + NAD(+) = (S)-1-pyrroline-5-carboxylate + NADH + 2 H(+) [RHEA:14105]

Pathway: L-proline biosynthesis (amino-acid biosynthesis) in Rodentibacter rarus.
